EMBL GEMs Magnetococcus marinus MC 1: Tyrosine, Tryptophan, and Phenylalanine Metabolism
Organism: Magnetococcus marinus MC 1
20 reactions and 24 genes.
The model file names no subsystems; reactions are grouped by the subsystem or pathway that their identifiers have in BiGG, VMH, KEGG or MetaCyc, so a group may be only a fragment of its pathway.

reaction | equation | compartment | EC | gene rule | PMID
DDPA: 3-deoxy-D-arabino-heptulosonate 7-phosphate synthetase | D-Erythrose 4-phosphate + H2O + Phosphoenolpyruvate → 2-Dehydro-3-deoxy-D-arabino-heptonate 7-phosphate + Phosphate | cytosol | 2.5.1.54 | WP_011713074.1 | -
DHQS: 3-dehydroquinate synthase | 2-Dehydro-3-deoxy-D-arabino-heptonate 7-phosphate → 3-Dehydroquinate + Phosphate | cytosol | 4.2.3.4 | WP_011713940.1 | -
DHQTi: 3-dehydroquinate dehydratase, irreversible | 3-Dehydroquinate → 3-Dehydroshikimate + H2O | cytosol | 4.2.1.10 | WP_011712352.1 | -
SHK3Dr: Shikimate dehydrogenase | 3-Dehydroshikimate + H+ + NADPH ⇌ NADP+ + Shikimate | cytosol | 1.1.1.282 | WP_041640461.1 | -
SHKK: Shikimate kinase | ATP + Shikimate → ADP + H+ + Shikimate 5-phosphate | cytosol | 2.7.1.71 | WP_011711792.1 | -
PSCVT: 3-phosphoshikimate 1-carboxyvinyltransferase | Phosphoenolpyruvate + Shikimate 5-phosphate ⇌ 5-O-(1-Carboxyvinyl)-3-phosphoshikimate + Phosphate | cytosol | 2.5.1.19 | WP_011711874.1 | -
CHORS: Chorismate synthase | 5-O-(1-Carboxyvinyl)-3-phosphoshikimate → Chorismate + Phosphate | cytosol | 4.2.3.5 | WP_011715158.1 | -
ANS: Anthranilate synthase | Chorismate + L-Glutamine → Anthranilate + L-Glutamate + H+ + Pyruvate | cytosol | 4.1.3.27 | WP_011712793.1 and WP_011712794.1 | -
ANPRT: Anthranilate phosphoribosyltransferase | Anthranilate + 5-Phospho-alpha-D-ribose 1-diphosphate → Diphosphate + N-(5-Phospho-D-ribosyl)anthranilate | cytosol | 2.4.2.18 | WP_011712792.1 | -
PRAIi: Phosphoribosylanthranilate isomerase (irreversible) | N-(5-Phospho-D-ribosyl)anthranilate → 1-(2-Carboxyphenylamino)-1-deoxy-D-ribulose 5-phosphate | cytosol | 5.3.1.24 | WP_011713952.1 | -
IGPS: Indole-3-glycerol-phosphate synthase | 1-(2-Carboxyphenylamino)-1-deoxy-D-ribulose 5-phosphate + H+ → C'-(3-Indolyl)-glycerol 3-phosphate + CO2 + H2O | cytosol | 4.1.1.48 | WP_011713953.1 | -
TRPS1: Tryptophan synthase (indoleglycerol phosphate) | C'-(3-Indolyl)-glycerol 3-phosphate + L-Serine → Glyceraldehyde 3-phosphate + H2O + L-Tryptophan | cytosol | 4.2.1.20 | WP_011712033.1 or (WP_011712033.1 and WP_011712034.1) or (WP_011712034.1 and WP_011712042.1) | -
TRPS3: Tryptophan synthase (indoleglycerol phosphate) | C'-(3-Indolyl)-glycerol 3-phosphate → Glyceraldehyde 3-phosphate + Indole | cytosol | 4.2.1.20 | WP_011712034.1 | -
TRPS2: Tryptophan synthase (indole) | Indole + L-Serine → H2O + L-Tryptophan | cytosol | 4.2.1.20 | WP_011712033.1 | -
PHETA1: Phenylalanine transaminase | 2-Oxoglutarate + L-Phenylalanine ⇌ L-Glutamate + Phenylpyruvate | cytosol | 2.6.1.9 | WP_011712379.1 or WP_011712447.1 or WP_011712826.1 or WP_011713515.1 or WP_011714047.1 or WP_011715135.1 | -
TYRTA: Tyrosine transaminase | 2-Oxoglutarate + L-Tyrosine ⇌ 3-(4-Hydroxyphenyl)pyruvate + L-Glutamate | cytosol | 2.6.1.1, 2.6.1.5, 2.6.1.57 | WP_011712379.1 or WP_011712447.1 or WP_011712826.1 or WP_011714047.1 or WP_011715135.1 | -
CHORM: Chorismate mutase | Chorismate → Prephenate | cytosol | 5.4.99.5 | WP_011711876.1 or WP_011713533.1 | -
PPND: Prephenate dehydrogenase | NAD+ + Prephenate → 3-(4-Hydroxyphenyl)pyruvate + CO2 + NADH | cytosol | 1.3.1.12 | WP_011711874.1 or WP_011711875.1 | -
PPNDH: Prephenate dehydratase | H+ + Prephenate → CO2 + H2O + Phenylpyruvate | cytosol | 4.2.1.91 | WP_011711876.1 or WP_011713533.1 | -
INDPYRD: Indole 3 pyruvate decarboxylase | H+ + Indolepyruvate ⇌ CO2 + Indole 3 acetaldehyde | cytosol | 4.1.1.74 | - | -